A KEGG organism pathway
Organism: Cervus canadensis (wapiti) (Eukaryotes > Animals > Mammals > Artiodactyla)
Derived from the reference map by orthology, which does not show that the pathway is active here.

Interactions and regulation (reference wiring, genes placed by orthology):
Key: -> activation, -| inhibition, => induced expression, =| repressed expression, --- binding, -+- dissociation, ..> indirect effect, -/- lost interaction, ... state change.
The complex of ATRIP + ATR phosphorylates FANCM, FANCA, FANCG and FANCI
FANCM --- FAAP24; CENPX/122451832 [APITD1]/122444663 [APITD1]
FAAP24 --- TELO2
TELO2 -> ATR
ATR phosphorylates BRCA1
the complex of USP1/122435272 [USP1] + WDR48 -| FANCL
The complex of FANCM + FANCG + FANCL + FAAP100 + FANCA + FANCB + UBE2T + CENPX/122451832 [APITD1]/122444663 [APITD1] + FANCC + FAAP24 + HES1 + FANCE + FANCF ubiquitinates FANCI and FANCD2
FANCD2 -> BRCA2; FAN1
BRCA2 -> RAD51
FAN1 -> the complex of MLH1 + PMS2
the complex of BLM + RMI1 + RMI2 + TOP3A/TOP3B --- FANCM; RPA1 group (RPA1, RPA2, RPA3, RPA4)
BRIP1 --- BRCA2
BRIP1 -> the complex of MLH1 + PMS2
BRCA2 -> RAD51C

Genes:
ATRIP (122424523): ATR-interacting protein isoform X1 [K10905]
ATR (122445242): serine/threonine-protein kinase ATR isoform X1 [K06640; EC 2.7.11.1]
FANCM (122455094): Fanconi anemia group M protein isoform X1 [K10896]
FAAP24 (122421595): Fanconi anemia core complex-associated protein 24 [K10898]
122451832: centromere protein S [K11511]
122444663: centromere protein S [K11511]
CENPX (122438684): centromere protein X [K15360]
TELO2 (122432772): telomere length regulation protein TEL2 homolog isoform X1 [K11137]
HES1 (122444707): transcription factor HES-1 [K06054]
FAAP100 (122438373): Fanconi anemia core complex-associated protein 100 isoform X1 [K10993]
FANCA (122420415): Fanconi anemia group A protein isoform X1 [K10888]
FANCB (122434878): Fanconi anemia group B protein [K10889]
FANCC (122431650): Fanconi anemia group C protein isoform X1 [K10890]
FANCE (122429198): Fanconi anemia group E protein isoform X1 [K10892]
FANCF (122430969): Fanconi anemia group F protein [K10893]
FANCG (122453354): Fanconi anemia group G protein isoform X1 [K10894]
FANCL (122441697): E3 ubiquitin-protein ligase FANCL isoform X1 [K10606; EC 2.3.2.27]
WDR48 (122424482): WD repeat-containing protein 48 isoform X1 [K15361]
122435272: LOW QUALITY PROTEIN: ubiquitin carboxyl-terminal hydrolase 1-like [K11832; EC 3.4.19.12]
USP1 (122436888): ubiquitin carboxyl-terminal hydrolase 1 [K11832; EC 3.4.19.12]
UBE2T (122452017): ubiquitin-conjugating enzyme E2 T isoform X1 [K13960; EC 2.3.2.23]
FANCI (122455000): Fanconi anemia group I protein isoform X1 [K10895]
FANCD2 (122424530): Fanconi anemia group D2 protein isoform X1 [K10891]
BRCA2 (122447096): breast cancer type 2 susceptibility protein isoform X1 [K08775]
RAD51C (122450556): DNA repair protein RAD51 homolog 3 isoform X1 [K10870]
RAD51 (122443399): DNA repair protein RAD51 homolog 1 [K04482]
BRCA1 (122441015): breast cancer type 1 susceptibility protein isoform X1 [K10605; EC 2.3.2.27]
BRIP1 (122450118): Fanconi anemia group J protein [K15362; EC 5.6.2.3]
FAN1 (122454811): fanconi-associated nuclease 1 [K15363; EC 3.1.21.-, 3.1.4.1]
MLH1 (122424450): DNA mismatch repair protein Mlh1 isoform X1 [K08734]
PMS2 (122432774): mismatch repair endonuclease PMS2 isoform X1 [K10858]
REV1 (122441409): DNA repair protein REV1 isoform X1 [K03515; EC 2.7.7.-]
REV3L (122422912): DNA polymerase zeta catalytic subunit isoform X1 [K02350; EC 2.7.7.7]
POLH (122429537): DNA polymerase eta isoform X1 [K03509; EC 2.7.7.7]
POLI (122425415): DNA polymerase iota isoform X1 [K03510; EC 2.7.7.7]
POLK (122442982): DNA polymerase kappa [K03511; EC 2.7.7.7]
POLN (122428128): DNA polymerase nu [K16618; EC 2.7.7.7]
RMI1 (122431722): RecQ-mediated genome instability protein 1 isoform X1 [K10990]
RMI2 (122433392): RecQ-mediated genome instability protein 2 [K15365]
TOP3A (122444003): DNA topoisomerase 3-alpha [K03165; EC 5.6.2.1]
TOP3B (122455317): DNA topoisomerase 3-beta-1 isoform X1 [K03165; EC 5.6.2.1]
BLM (122455244): Bloom syndrome protein [K10901; EC 5.6.2.4]
RPA1 (122447615): replication protein A 70 kDa DNA-binding subunit [K07466]
RPA2 (122426645): replication protein A 32 kDa subunit isoform X1 [K10739]
RPA3 (122438133): replication protein A 14 kDa subunit [K10740]
RPA4 (122434422): LOW QUALITY PROTEIN: replication protein A 30 kDa subunit [K10741]
MUS81 (122430567): crossover junction endonuclease MUS81 [K08991; EC 3.1.22.-]
EME1 (122443298): crossover junction endonuclease EME1 [K10882; EC 3.1.22.-]
EME2 (122432934): probable crossover junction endonuclease EME2 [K10883]
ERCC4 (122433127): DNA repair endonuclease XPF [K10848; EC 3.1.-.-]
ERCC1 (122420520): DNA excision repair protein ERCC-1 [K10849]
SLX1A (122433355): structure-specific endonuclease subunit SLX1 [K15078; EC 3.6.1.-]
SLX4 (122432735): structure-specific endonuclease subunit SLX4 isoform X1 [K10484]

This pathway is Fanconi anemia pathway - Cervus canadensis (wapiti).
KEGG pathway ccad03460
Class: Genetic Information Processing > Replication and repair

The Fanconi anemia pathway is required for the efficient repair of damaged DNA, especially interstrand cross-links (ICLs). DNA ICL is directly recognized by FANCM and associated proteins, that recruit the FA core complex. The FA core complex monoubiquitinates FANCD2 and FANCI. The monoubiquitinated FANCD2/FANCI becomes an active form and interacts with a series of DNA repair proteins and facilitates downstream repair pathways. Fanconi anemia is caused by mutations in one of at least 13 FA genes and is characterized by congenital growth abnormalities, bone marrow failure and cancer predisposition.
